# Protein modification > lipidation > Cys-linked prenylation > type-I protein prenyltransferase heterodimer > subunit beta

Organism: Manihot esculenta
Source: MapMan bin assignment (MapMan store resource 540)

Genes assigned to this bin (2):
- LOC110605314 (protein farnesyltransferase subunit beta)
- LOC110625254 (geranylgeranyl transferase type-1 subunit beta)

Identifier: 18.3.2.1.2
Parent bin: Protein modification > lipidation > Cys-linked prenylation > type-I protein prenyltransferase heterodimer
